Pathway: Glycine, serine and threonine metabolism - Heliangelus exortis (tourmaline sunangel)
KEGG pathway hek00260
Organism: Heliangelus exortis (tourmaline sunangel)
The steps and any description are KEGG's general ones. This genome's genes are matched to them by orthology.
Only part of this genome's gene assignments is listed here.
Class: Metabolism > Amino acid metabolism

Creatine pathway (module M00047, complete in this genome)
(1) L-Arginine => Guanidinoacetate. L-Arginine + Glycine <=> L-Ornithine + Guanidinoacetate (R00565, EC 2.1.4.1). Catalysed by glycine amidinotransferase: GATM (139800877).
(2) Guanidinoacetate => Creatine. S-Adenosyl-L-methionine + Guanidinoacetate <=> S-Adenosyl-L-homocysteine + Creatine (R01883, EC 2.1.1.2). Catalysed by guanidinoacetate N-methyltransferase: GAMT (139788090).
(3) Creatine => Phosphocreatine. ATP + Creatine <=> ADP + Phosphocreatine (R01881, EC 2.7.3.2). Catalysed by creatine kinase: CKMT2 (139790057), CKB (139796920), CKMT1A (139800672).
(4) Phosphocreatine => Creatinine. Phosphocreatine <=> Creatinine + Orthophosphate (R07420). Non-enzymatic.

Betaine metabolism, animals, betaine => glycine (module M00974, complete in this genome)
(1) Betaine => N,N-Dimethylglycine. Betaine + L-Homocysteine <=> N,N-Dimethylglycine + L-Methionine (R02821, EC 2.1.1.5). Catalysed by betaine-homocysteine S-methyltransferase: LOC139789603 (139789603).
(2) N,N-Dimethylglycine => Sarcosine. Reaction R01565.
(3) Sarcosine => Glycine. Sarcosine + Tetrahydrofolate + Electron-transferring flavoprotein <=> Glycine + 5,10-Methylenetetrahydrofolate + Reduced electron-transferring flavoprotein (R00611, EC 1.5.8.3). Catalysed by sarcosine dehydrogenase: SARDH (139806443).

Glycine cleavage system (module M00621, partly present)
(1) Glycine + Lipoylprotein => [Protein]-S8-aminomethyldihydrolipoyllysine + CO2. Reaction R03425.
(2) [Protein]-S8-aminomethyldihydrolipoyllysine + Tetrahydrofolate <=> Dihydrolipoylprotein + 5,10-Methylenetetrahydrofolate + Ammonia (R04125, EC 2.1.2.10). Catalysed by glycine cleavage system T protein (aminomethyltransferase): AMT (139801407).
(3) Dihydrolipoylprotein => Lipoylprotein. Dihydrolipoylprotein + NAD+ <=> Lipoylprotein + NADH + H+ (R03815, EC 1.8.1.4). Catalysed by dihydrolipoyl dehydrogenase: DLD (139791554).
(4) From the substrate of step 2: Glycine + Tetrahydrofolate => Ammonia + 5,10-Methylenetetrahydrofolate. Glycine + Tetrahydrofolate + NAD+ <=> 5,10-Methylenetetrahydrofolate + Ammonia + CO2 + NADH + H+ (R01221, EC 1.4.1.27). Catalysed by dihydrolipoyl dehydrogenase: DLD; glycine cleavage system T protein (aminomethyltransferase): AMT.

Further reactions
* L-Serine => Pyruvate. L-Serine <=> Pyruvate + Ammonia (R00220, EC 4.3.1.19). Catalysed by threonine dehydratase: LOC139798144 (139798144).
* O-Phospho-L-serine => L-Serine. O-Phospho-L-serine + H2O <=> L-Serine + Orthophosphate (R00582, EC 3.1.3.3). Catalysed by phosphoserine phosphatase: PSPH (139806226).
* L-Serine + L-Homocysteine => L-Cystathionine. L-Serine + L-Homocysteine <=> L-Cystathionine + H2O (R01290, EC 4.2.1.22). Catalysed by cystathionine beta-synthase: LOC139799796 (139799796), LOC139799830 (139799830).
* Glycine => Glyoxylate. Glycine + H2O + Oxygen <=> Glyoxylate + Ammonia + Hydrogen peroxide (R00366, EC 1.4.3.3). Catalysed by D-amino-acid oxidase: DAO (139805102).
* Aminoacetone => Methylglyoxal. Aminoacetone + H2O + Oxygen <=> Methylglyoxal + Ammonia + Hydrogen peroxide (R02529, EC 1.4.3.21). Catalysed by primary-amine oxidase: LOC139788614 (139788614), LOC139788615 (139788615).
* Glycine <=> Glyoxylate. Glycine + 2-Oxoglutarate <=> Glyoxylate + L-Glutamate (R00372, EC 2.6.1.44). Catalysed by alanine-glyoxylate transaminase / serine-glyoxylate transaminase / serine-pyruvate transaminase: AGXT (139799576).
* L-Threonine => 2-Oxobutanoate. L-Threonine <=> 2-Oxobutanoate + Ammonia (R00996, EC 4.3.1.19). Catalysed by threonine dehydratase: LOC139798144.
* L-Serine <=> Hydroxypyruvate. L-Serine + Pyruvate <=> Hydroxypyruvate + L-Alanine (R00585, EC 2.6.1.51). Catalysed by alanine-glyoxylate transaminase / serine-glyoxylate transaminase / serine-pyruvate transaminase: AGXT.
* L-Serine <=> Glycine. L-Serine + Glyoxylate <=> Hydroxypyruvate + Glycine (R00588, EC 2.6.1.45). Catalysed by alanine-glyoxylate transaminase / serine-glyoxylate transaminase / serine-pyruvate transaminase: AGXT.
* L-Serine => L-Cysteine. L-Serine + Hydrogen sulfide <=> L-Cysteine + H2O (R00891, EC 4.2.1.22). Catalysed by cystathionine beta-synthase: LOC139799796, LOC139799830.
* D-Glycerate <=> Hydroxypyruvate. D-Glycerate + NAD+ <=> Hydroxypyruvate + NADH + H+ (R01388, EC 1.1.1.81). Catalysed by glyoxylate/hydroxypyruvate reductase: GRHPR (139790249).
* D-Glycerate <=> Hydroxypyruvate. D-Glycerate + NADP+ <=> Hydroxypyruvate + NADPH + H+ (R01392, EC 1.1.1.79, 1.1.1.81). Catalysed by glyoxylate/hydroxypyruvate reductase: GRHPR.
* 2-Phospho-D-glycerate <=> 3-Phospho-D-glycerate (R01518, EC 5.4.2.11). Catalysed by 2,3-bisphosphoglycerate-dependent phosphoglycerate mutase: PGAM1 (139798220); bisphosphoglycerate/phosphoglycerate mutase: BPGM (139791137).

Modules complete in this genome
* Creatine pathway (M00047)
* Betaine metabolism, animals, betaine => glycine (M00974)
